A KEGG organism pathway
Organism: Bifidobacterium angulatum (Prokaryotes > Bacteria > Actinomycetota > Bifidobacterium)
Derived from the reference map by orthology, which does not show that the pathway is active here.

## Reaction sequence 1 (genes listed for only part of it)
1) Tetrahydrofolate <=> 5,10-Methylenetetrahydrofolate. Reaction R00945. No gene is listed for this step.
2) 5,10-Methylenetetrahydrofolate <=> 5,10-Methenyltetrahydrofolate. 5,10-Methylenetetrahydrofolate + NADP+ <=> 5,10-Methenyltetrahydrofolate + NADPH (R01220, EC 1.5.1.5). Catalysed by methylenetetrahydrofolate dehydrogenase (NADP+) / methenyltetrahydrofolate cyclohydrolase: BBAG_1012.
3) 5,10-Methenyltetrahydrofolate <=> 10-Formyltetrahydrofolate. 5,10-Methenyltetrahydrofolate + H2O <=> 10-Formyltetrahydrofolate + H+ (R01655, EC 3.5.4.9). Catalysed by methylenetetrahydrofolate dehydrogenase (NADP+) / methenyltetrahydrofolate cyclohydrolase: BBAG_1012.
4) 10-Formyltetrahydrofolate <=> Tetrahydrofolate. Tetrahydrofolate + Formate + ATP <=> ADP + Orthophosphate + 10-Formyltetrahydrofolate (R00943, EC 6.3.4.3). Catalysed by formate--tetrahydrofolate ligase: BBAG_0275.

## Further reactions
- 5,10-Methylenetetrahydrofolate <=> Dihydrofolate. dUMP + 5,10-Methylenetetrahydrofolate <=> Dihydrofolate + dTMP (R02101, EC 2.1.1.45). Catalysed by thymidylate synthase: BBAG_1277.
- Dihydrofolate <=> Tetrahydrofolate. Tetrahydrofolate + NAD+ <=> Dihydrofolate + NADH + H+ (R00936, EC 1.5.1.3). Catalysed by dihydrofolate reductase: BBAG_1276.
- Dihydrofolate <=> Tetrahydrofolate. Tetrahydrofolate + NADP+ <=> Dihydrofolate + NADPH + H+ (R00939, EC 1.5.1.3). Catalysed by dihydrofolate reductase: BBAG_1276.
- 5,10-Methylenetetrahydrofolate => 5-Methyltetrahydrofolate. 5-Methyltetrahydrofolate + NAD+ <=> 5,10-Methylenetetrahydrofolate + NADH + H+ (R07168, EC 1.5.1.54). Catalysed by methylenetetrahydrofolate reductase (NADH): BBAG_0713.
- 10-Formyltetrahydrofolate => Tetrahydrofolate. L-Methionyl-tRNA + 10-Formyltetrahydrofolate <=> Tetrahydrofolate + N-Formylmethionyl-tRNA (R03940, EC 2.1.2.9). Catalysed by methionyl-tRNA formyltransferase: BBAG_0449.
- 10-Formyltetrahydrofolate <=> Tetrahydrofolate. 10-Formyltetrahydrofolate + 1-(5'-Phosphoribosyl)-5-amino-4-imidazolecarboxamide <=> Tetrahydrofolate + 1-(5'-Phosphoribosyl)-5-formamido-4-imidazolecarboxamide (R04560, EC 2.1.2.3). Catalysed by phosphoribosylaminoimidazolecarboxamide formyltransferase / IMP cyclohydrolase: BBAG_0811.
- Folate => Tetrahydrofolate. Tetrahydrofolate + 2 NAD+ <=> Folate + 2 NADH + 2 H+ (R00937, EC 1.5.1.3). Catalysed by dihydrofolate reductase: BBAG_1276.
- Folate => Tetrahydrofolate. Tetrahydrofolate + 2 NADP+ <=> Folate + 2 NADPH + 2 H+ (R00940, EC 1.5.1.3). Catalysed by dihydrofolate reductase: BBAG_1276.
- Folate <=> Dihydrofolate. Dihydrofolate + NAD+ <=> Folate + NADH + H+ (R02235, EC 1.5.1.3). Catalysed by dihydrofolate reductase: BBAG_1276.
- Folate <=> Dihydrofolate. Dihydrofolate + NADP+ <=> Folate + NADPH + H+ (R02236, EC 1.5.1.3). Catalysed by dihydrofolate reductase: BBAG_1276.

The pathway described above: One carbon pool by folate - Bifidobacterium angulatum
KEGG pathway bang00670
Class: Metabolism > Metabolism of cofactors and vitamins
